A KEGG organism pathway
Organism: Aerococcus sanguinicola (Prokaryotes > Bacteria > Bacilli > Aerococcus)
Projected from a reference pathway through KEGG orthologs, so not all of it need apply to this organism.

[Interactions and regulation (reference wiring, genes placed by orthology)]
Orthophosphate is linked to AWM72_05700 [phoR] (relation type not given).
AWM72_05700 [phoR] activates AWM72_05695 [phoB1] by phosphorylation.
Bacitracin/Ramoplanin A2/Vancomycin is linked to AWM72_00715 [liaS] (relation type not given).
AWM72_00715 [liaS] activates AWM72_00710 [liaR] by phosphorylation.
AWM72_00710 [liaR] induces expression of AWM72_00715 [liaS] and AWM72_00710 [liaR].
AWM72_05975 [vicK] activates AWM72_05970 [vicR] by phosphorylation.
AWM72_01335 [arlS] activates AWM72_01340 [arlR] by phosphorylation.
AWM72_08180 [lytS] activates AWM72_08175 [lytT] by phosphorylation.
AWM72_04525 [agrC]/AWM72_03870 [agrC] activates AWM72_04515 [agrA] group (AWM72_04515 [agrA], AWM72_04705 [agrA], AWM72_03635 [agrA], AWM72_03875 [agrA]) by phosphorylation.

[Genes]
AWM72_05700: hypothetical protein [K07636; EC 2.7.13.3]
AWM72_05695: two-component system response regulator [K07658]
AWM72_05705: phosphate ABC transporter substrate-binding protein [K02040]
AWM72_06000: serine protease [K04771; EC 3.4.21.107]
AWM72_05975: PAS domain-containing sensor histidine kinase [K07652; EC 2.7.13.3]
AWM72_05970: PhoP family transcriptional regulator [K07668]
AWM72_04140: chromosomal replication initiation protein DnaA [K02313]
AWM72_05150: hypothetical protein [K14205; EC 2.3.2.3]
AWM72_02305: hypothetical protein [K07260; EC 3.4.17.14]
AWM72_01335: hypothetical protein [K18940; EC 2.7.13.3]
AWM72_01340: PhoB family transcriptional regulator [K18941]
AWM72_06090: histidine kinase [K20487; EC 2.7.13.3]
AWM72_00865: hypothetical protein [K01910; EC 6.2.1.22]
AWM72_00850: citrate lyase ACP [K01646]
AWM72_00845: citrate lyase subunit beta [K01644; EC 4.1.3.34]
AWM72_00840: citrate lyase subunit alpha [K01643; EC 2.8.3.10]
AWM72_00860: hypothetical protein [K05964; EC 2.7.7.61]
AWM72_08180: hypothetical protein [K07704; EC 2.7.13.3]
AWM72_08175: hypothetical protein [K07705]
AWM72_04525: hypothetical protein [K07706; EC 2.7.13.3]
AWM72_03870: hypothetical protein [K07706; EC 2.7.13.3]
AWM72_04515: hypothetical protein [K07707]
AWM72_04705: hypothetical protein [K07707]
AWM72_03635: hypothetical protein [K07707]
AWM72_03875: hypothetical protein [K07707]
AWM72_00715: hypothetical protein [K11617; EC 2.7.13.3]
AWM72_00710: LuxR family transcriptional regulator [K11618]
AWM72_02790: glutamine synthetase [K01915; EC 6.3.1.2]
AWM72_02800: glutamine synthetase [K01915; EC 6.3.1.2]
AWM72_07115: hypothetical protein [K07720]
AWM72_00625: hypothetical protein [K25307; EC 3.1.3.48]
AWM72_02265: hypothetical protein [K25307; EC 3.1.3.48]

This pathway is Two-component system - Aerococcus sanguinicola.
KEGG pathway asan02020
Class: Environmental Information Processing > Signal transduction

Two-component signal transduction systems enable bacteria to sense, respond, and adapt to changes in their environment or in their intracellular state. Each two-component system consists of a sensor protein-histidine kinase (HK) and a response regulator (RR). In the prototypical two-component pathway, the sensor HK phosphorylates its own conserved His residue in response to a signal(s) in the environment. Subsequently, the phosphoryl group of HK is transferred onto a specific Asp residue on the RR. The activated RR can then effect changes in cellular physiology, often by regulating gene expression. Two-component pathways thus often enable cells to sense and respond to stimuli by inducing changes in transcription.
